Thiamine metabolism - Pseudomonas yamanorum
KEGG pathway pym00730
Organism: Pseudomonas yamanorum (Prokaryotes > Bacteria > other Gammaproteobacteria > Pseudomonas)
Projected from a reference pathway through KEGG orthologs, so not all of it need apply to this organism.
Class: Metabolism > Metabolism of cofactors and vitamins

## Thiamine biosynthesis, prokaryotes, AIR (+ DXP/glycine) => TMP/TPP (module M00895, partly present)
1. Sulfur-carrier protein => Adenylyl-[sulfur-carrier protein]. Reaction R07459. No gene is listed for this step.
2. Adenylyl-[sulfur-carrier protein] => Thiocarboxy-[sulfur-carrier protein]. [Enzyme]-S-sulfanylcysteine + Adenylyl-[sulfur-carrier protein] + Reduced acceptor <=> AMP + Thiocarboxy-[sulfur-carrier protein] + [Enzyme]-cysteine + Acceptor (R07461, EC 2.8.1.4). Catalysed by tRNA uracil 4-sulfurtransferase: AK972_5571.
3. New starting compound: Glycine => Iminoglycine. Glycine + Oxygen <=> Iminoglycine + Hydrogen peroxide (R07463, EC 1.4.3.19). Catalysed by glycine oxidase: AK972_0626.
4. 1-Deoxy-D-xylulose 5-phosphate + Iminoglycine + Thiocarboxy-[sulfur-carrier protein] => 2-[(2R,5Z)-2-Carboxy-4-methylthiazol-5(2H)-ylidene]ethyl phosphate. 1-Deoxy-D-xylulose 5-phosphate + Iminoglycine + Thiocarboxy-[sulfur-carrier protein] <=> 2-[(2R,5Z)-2-Carboxy-4-methylthiazol-5(2H)-ylidene]ethyl phosphate + Sulfur-carrier protein + 2 H2O (R10247, EC 2.8.1.10). Catalysed by thiazole synthase: AK972_0154.
5. 2-[(2R,5Z)-2-Carboxy-4-methylthiazol-5(2H)-ylidene]ethyl phosphate => 2-(2-Carboxy-4-methylthiazol-5-yl)ethyl phosphate. Reaction R09977. No gene is listed for this step.
6. New starting compound: Aminoimidazole ribotide => 4-Amino-2-methyl-5-(phosphooxymethyl)pyrimidine. Aminoimidazole ribotide + S-Adenosyl-L-methionine <=> 4-Amino-2-methyl-5-(phosphooxymethyl)pyrimidine + 5'-Deoxyadenosine + L-Methionine + Formate + CO (R03472, EC 4.1.99.17). Catalysed by phosphomethylpyrimidine synthase: AK972_5428.
7. 4-Amino-2-methyl-5-(phosphooxymethyl)pyrimidine => 4-Amino-5-hydroxymethyl-2-methylpyrimidine diphosphate. ATP + 4-Amino-2-methyl-5-(phosphooxymethyl)pyrimidine <=> ADP + 4-Amino-5-hydroxymethyl-2-methylpyrimidine diphosphate (R04509, EC 2.7.4.7). Catalysed by hydroxymethylpyrimidine/phosphomethylpyrimidine kinase: AK972_0529.
8. 4-Amino-5-hydroxymethyl-2-methylpyrimidine diphosphate + 2-(2-Carboxy-4-methylthiazol-5-yl)ethyl phosphate => Thiamin monophosphate. 4-Amino-5-hydroxymethyl-2-methylpyrimidine diphosphate + 2-(2-Carboxy-4-methylthiazol-5-yl)ethyl phosphate <=> Thiamin monophosphate + Diphosphate + CO2 (R10712, EC 2.5.1.3). Catalysed by thiamine-phosphate pyrophosphorylase: AK972_0528.
9. Thiamin monophosphate => Thiamin diphosphate. ATP + Thiamin monophosphate <=> ADP + Thiamin diphosphate (R00617, EC 2.7.4.16). Catalysed by thiamine-monophosphate kinase: AK972_0464.

## Thiamine salvage pathway, HMP/HET => TMP (module M00899, partly present)
1. 5-(2-Hydroxyethyl)-4-methylthiazole => 4-Methyl-5-(2-phosphooxyethyl)thiazole. Reaction R04448. No gene is listed for this step.
2. New starting compound: 4-Amino-5-hydroxymethyl-2-methylpyrimidine => 4-Amino-2-methyl-5-(phosphooxymethyl)pyrimidine. ATP + 4-Amino-5-hydroxymethyl-2-methylpyrimidine <=> ADP + 4-Amino-2-methyl-5-(phosphooxymethyl)pyrimidine (R03471, EC 2.7.1.49). Catalysed by hydroxymethylpyrimidine/phosphomethylpyrimidine kinase: AK972_0529.
3. 4-Amino-2-methyl-5-(phosphooxymethyl)pyrimidine => 4-Amino-5-hydroxymethyl-2-methylpyrimidine diphosphate. Reaction R04509 (AK972_0529), as in step 7 of module M00895.
4. 4-Amino-5-hydroxymethyl-2-methylpyrimidine diphosphate + 4-Methyl-5-(2-phosphooxyethyl)thiazole => Thiamin monophosphate. 4-Amino-5-hydroxymethyl-2-methylpyrimidine diphosphate + 4-Methyl-5-(2-phosphooxyethyl)thiazole <=> Diphosphate + Thiamin monophosphate (R03223, EC 2.5.1.3). Catalysed by thiamine-phosphate pyrophosphorylase: AK972_0528.

## Further reactions
- Thiamin monophosphate => Thiamine. Thiamin monophosphate + H2O <=> Thiamine + Orthophosphate (R02135, EC 3.1.3.100). Catalysed by ribosome biogenesis GTPase / thiamine phosphate phosphatase: AK972_5409.
- Thiamin diphosphate => Thiamin monophosphate. Thiamin diphosphate + H2O <=> Thiamin monophosphate + Orthophosphate (R00615, EC 3.6.1.-). Catalysed by ribosome biogenesis GTPase / thiamine phosphate phosphatase: AK972_5409.
- Thiamin diphosphate => Thiamin triphosphate. Thiamin diphosphate + ADP <=> Thiamin triphosphate + AMP (R11319, EC 2.7.4.3). Catalysed by adenylate kinase: AK972_4750.
- D-Glyceraldehyde 3-phosphate + Pyruvate => 1-Deoxy-D-xylulose 5-phosphate. Pyruvate + D-Glyceraldehyde 3-phosphate <=> 1-Deoxy-D-xylulose 5-phosphate + CO2 (R05636, EC 2.2.1.7). Catalysed by 1-deoxy-D-xylulose-5-phosphate synthase: AK972_0469.
- [Enzyme]-cysteine + L-Cysteine => [Enzyme]-S-sulfanylcysteine. [Enzyme]-cysteine + L-Cysteine <=> [Enzyme]-S-sulfanylcysteine + L-Alanine (R07460, EC 2.8.1.7). Catalysed by cysteine desulfurase: AK972_1735, AK972_4860.

## Compounds on the reference map, across all species
NAD+; Pyridoxal phosphate; Pyruvate; Glycine; Thiamin diphosphate; L-Tyrosine; L-Cysteine; D-Glyceraldehyde 3-phosphate; Thiamine; Thiamin monophosphate; 4-Amino-5-hydroxymethyl-2-methylpyrimidine; Thiamine acetic acid; Thiamin triphosphate; Aminoimidazole ribotide; 5-(2-Hydroxyethyl)-4-methylthiazole; 4-Methyl-5-(2-phosphooxyethyl)thiazole; 4-Amino-2-methyl-5-(phosphooxymethyl)pyrimidine; 4-Amino-5-hydroxymethyl-2-methylpyrimidine diphosphate; Thiamine aldehyde; 1-Deoxy-D-xylulose 5-phosphate; Iminoglycine; Sulfur-carrier protein; [Enzyme]-cysteine; [Enzyme]-S-sulfanylcysteine; Adenylyl-[sulfur-carrier protein]; Thiocarboxy-[sulfur-carrier protein]; N-Formyl-4-amino-5-aminomethyl-2-methylpyrimidine; 2-[(2R,5Z)-2-Carboxy-4-methylthiazol-5(2H)-ylidene]ethyl phosphate; 2-(2-Carboxy-4-methylthiazol-5-yl)ethyl phosphate; 4-Amino-5-aminomethyl-2-methylpyrimidine; ADP-5-ethyl-4-methylthiazole-2-carboxylate

## Related pathways
- Glycolysis / Gluconeogenesis; Purine metabolism; Glycine, serine and threonine metabolism; Cysteine and methionine metabolism; Phenylalanine, tyrosine and tryptophan biosynthesis; Vitamin B6 metabolism
